L-tyrosine biosynthesis in Shewanella maritima

Class: Amino-acid biosynthesis. Proteins placed by automatic annotation (unreviewed entries).

Other members. Genes: tyrA (EXU30_15525, A0A411PK64)
